Thomasclavelia ramosa FDAARGOS_906
==================================

Carbohydrate-active enzymes of this genome, by CAZy family (locus or protein name [GenBank protein]).
Taxonomy ID: 1547
Lineage: cellular organisms; Bacteria; Bacillati; Bacillota; Erysipelotrichia; Erysipelotrichales; Coprobacillaceae; Thomasclavelia
Glycoside Hydrolases (GH) in 94 proteins; GlycosylTransferases (GT) in 34 proteins; Polysaccharide Lyases (PL) in 1 proteins; Carbohydrate Esterases (CE) in 6 proteins; Carbohydrate-Binding Modules (CBM) in 12 proteins

GH1
  I6G63_09715 [QPS11984.1]
  I6G63_15565 [QPS13082.1]
  I6G63_03835 [QPS13827.1]
  I6G63_07080 [QPS14428.1]
  I6G63_11325 [QPS12285.1]
  I6G63_03710 (LacG) [QPS13802.1]
  I6G63_05425 [QPS14128.1]
  I6G63_03580 [QPS13777.1]
  I6G63_07055 [QPS14423.1]
  I6G63_13830 [QPS12751.1]
  I6G63_04585 [QPS13964.1]
  I6G63_05540 [QPS14147.1]
  I6G63_03870 [QPS13834.1]
  I6G63_02140 [QPS13501.1]
  I6G63_01960 [QPS13466.1]
  I6G63_15465 (AscB) [QPS13062.1]
  I6G63_12525 [QPS12506.1]
  I6G63_03555 [QPS13772.1]
  I6G63_01270 [QPS14550.1]
  I6G63_05595 [QPS14152.1]
  I6G63_03200 (AscB) [QPS13705.1]
  I6G63_14980 [QPS12970.1]
  I6G63_01360 [QPS13348.1]
  I6G63_14700 [QPS12918.1]
  I6G63_08885 [QPS11844.1]
  I6G63_07150 [QPS14441.1]
  I6G63_08145 [QPS11699.1]
  I6G63_10735 [QPS12173.1]
  I6G63_09770 [QPS11994.1]
  I6G63_03815 (AscB) [QPS13823.1]
  I6G63_03895 [QPS13838.1]
  I6G63_09610 [QPS11963.1]
  I6G63_01290 [QPS13335.1]
  I6G63_08135 [QPS11697.1]
  I6G63_13580 [QPS12704.1]
  I6G63_06200 [QPS14259.1]
  I6G63_01195 (AscB) [QPS13317.1]
  I6G63_03810 [QPS13822.1]
  I6G63_09625 [QPS11966.1]
  I6G63_04475 [QPS13942.1]
GH2
  I6G63_05630 [QPS14159.1]
  I6G63_13115 [QPS12615.1]
  I6G63_13240 [QPS12640.1]
GH3
  I6G63_11180 [QPS12259.1]
  I6G63_01075 [QPS13293.1]
  I6G63_03160 [QPS13697.1]
  I6G63_08180 [QPS11706.1]
GH3+GH30
  I6G63_05860 [QPS14204.1]
GH4
  I6G63_03530 [QPS13767.1]
  I6G63_06640 [QPS14343.1]
  I6G63_09575 [QPS11956.1]
  I6G63_06375 [QPS14291.1]
  I6G63_06590 [QPS14333.1]
  I6G63_02740 [QPS13617.1]
  I6G63_05645 [QPS14162.1]
  I6G63_00690 [QPS13218.1]
GH5
  I6G63_04750 [QPS13997.1]
GH13
  I6G63_05035 [QPS14054.1]
  I6G63_06965 (TreC) [QPS14405.1]
  I6G63_03430 [QPS13747.1]
  I6G63_14820 [QPS12941.1]
GH16
  I6G63_05310 [QPS14107.1]
GH20
  I6G63_04745 [QPS13996.1]
  I6G63_12655 [QPS12532.1]
GH25
  I6G63_06795 [QPS14372.1]
  I6G63_05045 [QPS14056.1]
  I6G63_00255 [QPS13132.1]
GH32
  I6G63_07170 [QPS14445.1]
  I6G63_14200 [QPS12819.1]
GH35
  I6G63_07390 [QPS14489.1]
GH36
  I6G63_13075 [QPS12607.1]
GH38
  I6G63_15330 (MngB) [QPS13036.1]
  I6G63_11925 (MngB) [QPS12392.1]
  I6G63_01085 [QPS13295.1]
GH55
  I6G63_05500 [QPS14140.1]
GH63
  I6G63_08935 (YgjK) [QPS11854.1]
GH73+GH25
  I6G63_02275 [QPS13527.1]
GH77
  I6G63_10290 (MalQ) [QPS12088.1]
GH84+CBM32+CBM32+CBM32+CBM32
  I6G63_14310 [QPS12841.1]
GH84+CBM32+CBM32+CBM32+CBM32+CBM32
  I6G63_14290 [QPS12837.1]
GH112
  I6G63_07350 (GnpA) [QPS14481.1]
GH125
  I6G63_01095 [QPS13297.1]
GH170
  I6G63_06115 [QPS14244.1]
GH173+CBM32
  I6G63_06085 [QPS14238.1]
GHnc
  I6G63_05505 [QPS14141.1]
GT1
  I6G63_02185 (fragment) [QPS13510.1]
GT2
  I6G63_02225 [QPS13518.1]
  I6G63_15150 [QPS13003.1]
  I6G63_01445 [QPS13365.1]
  I6G63_02240 [QPS13521.1]
  I6G63_02230 [QPS13519.1]
  I6G63_02250 [QPS13523.1]
  I6G63_14135 [QPS12806.1]
  I6G63_13955 (fragment) [QPS12775.1]
  I6G63_11545 [QPS12326.1]
  I6G63_13960 [QPS12776.1]
GT2+GT2
  I6G63_02255 [QPS13524.1]
GT2+GT4+GT1
  I6G63_02190 (fragment) [QPS13511.1]
GT4
  I6G63_13945 [QPS12773.1]
  I6G63_06345 [QPS14285.1]
  I6G63_06330 [QPS14282.1]
  I6G63_13940 [QPS12772.1]
  I6G63_11805 [QPS12371.1]
  I6G63_06335 [QPS14283.1]
  I6G63_11815 [QPS12373.1]
GT5
  I6G63_04845 (GlgA) [QPS14016.1]
GT28
  I6G63_08195 (MurG) [QPS11709.1]
GT35
  I6G63_07405 [QPS14492.1]
GT51
  I6G63_13030 [QPS12598.1]
  I6G63_00370 [QPS13154.1]
  I6G63_06405 (fragment) [QPS14297.1]
GT113
  I6G63_02220 [QPS13517.1]
GT119
  I6G63_08190 (FtsW) [QPS11708.1]
  I6G63_14595 [QPS12897.1]
  I6G63_12705 [QPS12541.1]
GT121
  I6G63_03665 [QPS13793.1]
GTnc
  I6G63_02180 [QPS13509.1]
PL8+CBM32+CBM32+CBM32+CBM32+CBM32+CBM32
  I6G63_14970 [QPS12968.1]
CE4
  I6G63_07965 [QPS11664.1]
  I6G63_14715 [QPS12920.1]
  I6G63_02490 [QPS13570.1]
  I6G63_10205 [QPS12071.1]
CE9
  I6G63_10810 (NagA) [QPS12187.1]
  I6G63_12360 (NagA) [QPS14596.1]
CBM4+CBM4+CBM4+GH173
  I6G63_06070 [QPS14235.1]
CBM16+GH16
  I6G63_13560 [QPS12702.1]
CBM32+CBM32+GH20+CBM32
  I6G63_04895 [QPS14026.1]
  I6G63_04975 [QPS14042.1]
  I6G63_04980 [QPS14043.1]
CBM48+GH13
  I6G63_07400 (GlgB) [QPS14491.1]
  I6G63_07410 (PulA) [QPS14493.1]
CBM50
  I6G63_08985 [QPS11863.1]